A KEGG organism pathway
Organism: Rattus norvegicus (rat) (Eukaryotes > Animals > Mammals > Rodents)
Genes are placed on KEGG's reference pathway by orthology. The organism may not use every step.

[Interactions and regulation (reference wiring, genes placed by orthology)]
- Cd80/Cd86 activates Cd28.
- Faslg activates Fas.
- Cd40lg activates Cd40.
- Cd86 activates Cd28.

[Genes]
- Ifna4 (298205): interferon, alpha 4 precursor [K05414]
- Ifna2 (298213): interferon alpha family, gene 2 precursor [K05414]
- Ifna5 (298210): interferon alpha-1 precursor [K05414]
- Ifna1 (690894): interferon alpha-5 [K05414]
- 100912314: interferon alpha-1-like [K05414]
- Ifna4l2 (502961): interferon alpha-1-like [K05414]
- Ifna16l1 (500491): interferon alpha-1-like [K05414]
- RT1-DMa (294274): RT1 class II, DM alpha precursor [K06752]
- RT1-DMb (294273): RT1 class II, DM beta precursor [K06752]
- RT1-DOa (24984): RT1 class II, locus DOa precursor [K06752]
- RT1-Ha (24986): RT1 class II, locus Ha precursor [K06752]
- RT1-Da (294269): RT1 class II, locus Da precursor [K06752]
- RT1-Db1 (294270): rano class II histocompatibility antigen, D-1 beta chain precursor [K06752]
- RT1-Ba (309621): rano class II histocompatibility antigen, B alpha chain precursor [K06752]
- RT1-Bb (309622): rano class II histocompatibility antigen, B-1 beta chain precursor [K06752]
- RT1-DOb (365542): RT1 class II, DO beta isoform 1 [K06752]
- RT1-Db2 (24981): RT1 class II, locus Db2 precursor [K06752]
- Ctla4 (63835): cytotoxic T-lymphocyte protein 4 precursor [K06538]
- Tpo (54314): thyroid peroxidase precursor [K00431; EC 1.11.1.8]
- Tg (24826): thyroglobulin isoform 2 precursor [K10809]
- Cd80 (25408): T-lymphocyte activation antigen CD80 [K05412]
- Cd86 (56822): T-lymphocyte activation antigen CD86 precursor [K05413]
- Cd28 (25660): T-cell-specific surface glycoprotein CD28 precursor [K06470]
- Il2 (116562): interleukin-2 precursor [K05429]
- RT1-M3-1 (24747): RT1 class Ib, locus M3-1 precursor [K06751]
- RT1-N3 (24750): RT1 class Ib, locus N3 [K06751]
- RT1-A1 (24973): RT1 class Ia, locus A1 precursor [K06751]
- RT1-A2 (24974): RT1 class Ia, locus A2 precursor [K06751]
- RT1-M2 (24988): RT1 class Ib, locus M2 precursor [K06751]
- RT1-M1-4 (294213): RT1 class I, locus M1, gene 4 precursor [K06751]
- RT1-CE12 (309600): RT1 class I, locus CE12 precursor [K06751]
- RT1-CE1 (309603): RT1 class I, locus CE1 precursor [K06751]
- RT1-CE5 (309607): RT1 class I, locus CE5 isoform 1 precursor [K06751]
- RT1-A3 (309627): RT1 class I, locus A3 precursor [K06751]
- RT1-T24-1 (361787): RT1 class I, locus T24, gene 1 isoform 1 [K06751]
- RT1-M6-2 (365527): RT1 class I, locus M6, gene 2 precursor [K06751]
- RT1-CE7 (368153): RT1 class I, locus CE7 precursor [K06751]
- RT1-CE14 (414270): RT1 class I, locus CE14 isoform 1 precursor [K06751]
- RT1-CE2 (414779): RT1 class I, locus CE2 precursor [K06751]
- RT1-CE4 (414783): RT1 class I, locus CE4 precursor [K06751]
- RT1-T24-4 (414784): RT1 class I, locus T24, gene 4 [K06751]
- RT1-M6-1 (414785): RT1 class I, locus M6, gene 1 precursor [K06751]
- RT1-M1-2 (414786): RT1 class I, locus M1, gene 2 precursor [K06751]
- RT1-M10-ps1 (414787): RT1 class I, locus M10, gene 1 precursor [K06751]
- RT1-CE15 (414789): RT1 class I, locus CE15 precursor [K06751]
- RT1-CE13 (414790): RT1 class I, locus CE13 precursor [K06751]
- RT1-CE11 (414791): RT1 class I, locus CE11 precursor [K06751]
- RT1-CE10 (414792): RT1 class I, locus CE10 precursor [K06751]
- RT1-CE3 (414793): RT1 class I, locus CE3 precursor [K06751]
- RT1-CE16 (414819): RT1 class I, locus CE16 precursor [K06751]
- RT1-O1 (24751): RT1 class Ib, locus O1 [K06751]
- RT1-T18 (406194): RT1 class Ib, locus T18 precursor [K06751]
- RT1-S3 (294228): RT1 class Ib, locus S3 precursor [K06751]
- RT1-M4 (309584): RT1 class Ib, locus M4 precursor [K06751]
- RT1-N2 (360323): RT1 class Ib, locus N2 precursor [K06751]
- RT1-T24-3 (414788): RT1 class I, locus T24, gene 3 [K06751]
- RT1-M1-5 (680842): RT1 class I, M1, gene 5 precursor [K06751]
- H2-m10.6l (102546590): patr class I histocompatibility antigen, A-126 alpha chain-like [K06751]
- RT1-M5 (499400): RT1 class Ib, locus M5 isoform 2 precursor [K06751]
- Faslg (25385): tumor necrosis factor ligand superfamily member 6 [K04389]
- Fas (246097): tumor necrosis factor receptor superfamily member 6 precursor [K04390]
- Prf1 (50669): perforin-1 precursor [K07818]
- Gzmb (171528): granzyme B precursor [K01353; EC 3.4.21.79]
- Cd40lg (84349): CD40 ligand [K03161]
- Cd40 (171369): tumor necrosis factor receptor superfamily member 5 precursor [K03160]
- Il4 (287287): interleukin-4 precursor [K05430]
- Il5 (24497): interleukin-5 precursor [K05428]
- Il10 (25325): interleukin-10 precursor [K05443]
- Tshr (25360): thyrotropin receptor precursor [K04249]
- Cga (116700): glycoprotein hormones alpha chain precursor [K08522]
- Tshb (25653): thyrotropin subunit beta precursor [K05251]

[Compounds on the reference map, across all species]
Iodine; Thyroxine; Triiodothyronine

Name of this pathway: Autoimmune thyroid disease - Rattus norvegicus (rat)
KEGG pathway rno05320
Class: Human Diseases > Immune disease

The classification of autoimmune throid disease (AITD) includes Hashimoto's thyroiditis (HT) or chronic autoimmune thyroiditis and its variants, Graves' disease (GD) and autoimmune atrophic thyroiditis or primary myxedema. HT is characterized by the presence of goitre, thyroid autoantibodies against thyroid peroxidase (TPO) and thyroglobulin (Tg) in serum and varying degrees of thyroid dysfunction. During HT, self-reactive CD4+ T lymphocytes (Th) recruit B cells and CD8+ T cells (CTL) into the thyroid. Disease progression leads to the death of thyroid cells and hypothyroidism. Both autoantibodies and thyroid-specific cytotoxic T lymphocytes (CTLs) have been proposed to be responsible for autoimmune thyrocyte depletion. In GD, the TSH-R is the most important autoantigen. Antibodies directed against it mimic the effects of the hormone on thyroid cells, TSH, stimulating autonomous production of thyroxine and triiodothyronine and causing hyperthyroidism. The presence of TSH-R-blocking antibodies that bind the TSH receptor in a similar fashion to the antibodies in patients with Grave's disease but that block rather than activate the receptor explains some cases of atrophic hypothyroidism.

[Related pathways]
- Apoptosis; Cell adhesion molecules; Complement and coagulation cascades; Antigen processing and presentation; T cell receptor signaling pathway; B cell receptor signaling pathway; Thyroid hormone synthesis

[References]
- Fountoulakis S and Tsatsoulis A. On the pathogenesis of autoimmune thyroid disease: a unifying hypothesis. Clin Endocrinol (Oxf) 60:397-409 (2004) doi:10.1046/j.1365-2265.2004.01978.x
- Chistiakov DA. Immunogenetics of Hashimoto's thyroiditis. J Autoimmune Dis 2:1 (2005) doi:10.1186/1740-2557-2-1
- McIver B and Morris JC. The pathogenesis of Graves' disease. Endocrinol Metab Clin North Am 27:73-89 (1998) PMID:9534029
- Stassi G and De Maria R. Autoimmune thyroid disease: new models of cell death in autoimmunity. Nat Rev Immunol 2:195-204 (2002) doi:10.1038/nri750
- Collins J and Gough S. Autoimmunity in thyroid disease. Eur J Nucl Med Mol Imaging 29 Suppl 2:S417-24 (2002) doi:10.1007/s00259-002-0848-8
- Ruwhof C and Drexhage HA. Iodine and thyroid autoimmune disease in animal models. Thyroid 11:427-36 (2001) doi:10.1089/105072501300176381
- Tsatsoulis A. The role of stress in the clinical expression of thyroid autoimmunity. Ann N Y Acad Sci 1088:382-95 (2006) doi:10.1196/annals.1366.015
- Prummel MF et al. The environment and autoimmune thyroid diseases. Eur J Endocrinol 150:605-18 (2004) doi:10.1530/eje.0.1500605
- Kopp P. The TSH receptor and its role in thyroid disease. Cell Mol Life Sci 58:1301-22 (2001) doi:10.1007/PL00000941
